Organism: Callithrix jacchus

Receptors in cell-cell communication lists:
CLSTN3: listed by ConnectomeDB2025; inferred from the human pair; PMID 32434929
DAG1: listed by ConnectomeDB2025; inferred from the human pair; PMID 11470830
LRRTM2: listed by ConnectomeDB2025; inferred from the human pair; PMID 20064387
NLGN2: listed by ConnectomeDB2025; inferred from the human pair; PMID 21424692

Ligand: NRXN2